CTP biosynthesis via salvage pathway in Rheinheimera pacifica

Class: Pyrimidine metabolism. Proteins placed by automatic annotation (unreviewed entries).

Sub-pathway: CTP from cytidine
Step 1 of 3: uridine/cytidine kinase (EC 2.7.1.48). Genes: SAMN05660691_03556 (A0A1H6NGN0)
  uridine + ATP = UMP + ADP + H(+) [RHEA:16825]
  cytidine + ATP = CMP + ADP + H(+) [RHEA:24674]
